A KEGG organism pathway
Organism: Onthophagus taurus (bull-headed dung beetle) (Eukaryotes > Animals > Insects > Coleoptera)
Projected from a reference pathway through KEGG orthologs, so not all of it need apply to this organism.

[Reactions]
(1R,2S)-Naphthalene 1,2-oxide => (1R)-Hydroxy-(2R)-glutathionyl-1,2-dihydronaphthalene. (1R,2S)-Naphthalene 1,2-oxide + Glutathione <=> (1R)-Hydroxy-(2R)-glutathionyl-1,2-dihydronaphthalene (R07002, EC 2.5.1.18). Catalysed by glutathione S-transferase: 111416183, 111416668, 111417094, 111417096, 111417098, 111417405, gfzf (111417776), 111417968, 111420448, 111420459, 111421098, 111422987, 111422988, 111424106, 111424107, 111425058, 111426724, 111429165; prostaglandin-H2 D-isomerase / glutathione transferase: 111415872, 111415873, 111415875, 111415877, 111415881, 111416376, 111421562, 111425710, 111425712.
1,2-Dihydronaphthalene-1,2-diol => Naphthalene-1,2-diol. 1,2-Dihydronaphthalene-1,2-diol + NADP+ <=> Naphthalene-1,2-diol + NADPH + H+ (R07015, EC 1.3.1.20). Catalysed by dihydrodiol dehydrogenase / D-xylose 1-dehydrogenase (NADP): 111428478.
(1S,2R)-Naphthalene 1,2-oxide => (1R)-Glutathionyl-(2R)-hydroxy-1,2-dihydronaphthalene. (1S,2R)-Naphthalene 1,2-oxide + Glutathione <=> (1R)-Glutathionyl-(2R)-hydroxy-1,2-dihydronaphthalene (R07003, EC 2.5.1.18). Catalysed by glutathione S-transferase: 111416183, 111416668, 111417094, 111417096, 111417098, 111417405, gfzf, 111417968, 111420448, 111420459, 111421098, 111422987, 111422988, 111424106, 111424107, 111425058, 111426724, 111429165; prostaglandin-H2 D-isomerase / glutathione transferase: 111415872, 111415873, 111415875, 111415877, 111415881, 111416376, 111421562, 111425710, 111425712.
(1S,2R)-Naphthalene 1,2-oxide => (1S)-Hydroxy-(2S)-glutathionyl-1,2-dihydronaphthalene. (1S,2R)-Naphthalene 1,2-oxide + Glutathione <=> (1S)-Hydroxy-(2S)-glutathionyl-1,2-dihydronaphthalene (R07004, EC 2.5.1.18). Catalysed by glutathione S-transferase: 111416183, 111416668, 111417094, 111417096, 111417098, 111417405, gfzf, 111417968, 111420448, 111420459, 111421098, 111422987, 111422988, 111424106, 111424107, 111425058, 111426724, 111429165; prostaglandin-H2 D-isomerase / glutathione transferase: 111415872, 111415873, 111415875, 111415877, 111415881, 111416376, 111421562, 111425710, 111425712.
1-Nitronaphthalene-7,8-oxide => 1-Nitro-7-hydroxy-8-glutathionyl-7,8-dihydronaphthalene. 1-Nitronaphthalene-7,8-oxide + Glutathione <=> 1-Nitro-7-hydroxy-8-glutathionyl-7,8-dihydronaphthalene (R07023, EC 2.5.1.18). Catalysed by glutathione S-transferase: 111416183, 111416668, 111417094, 111417096, 111417098, 111417405, gfzf, 111417968, 111420448, 111420459, 111421098, 111422987, 111422988, 111424106, 111424107, 111425058, 111426724, 111429165; prostaglandin-H2 D-isomerase / glutathione transferase: 111415872, 111415873, 111415875, 111415877, 111415881, 111416376, 111421562, 111425710, 111425712.
1-Nitronaphthalene-7,8-oxide => 1-Nitro-7-glutathionyl-8-hydroxy-7,8-dihydronaphthalene. 1-Nitronaphthalene-7,8-oxide + Glutathione <=> 1-Nitro-7-glutathionyl-8-hydroxy-7,8-dihydronaphthalene (R07024, EC 2.5.1.18). Catalysed by glutathione S-transferase: 111416183, 111416668, 111417094, 111417096, 111417098, 111417405, gfzf, 111417968, 111420448, 111420459, 111421098, 111422987, 111422988, 111424106, 111424107, 111425058, 111426724, 111429165; prostaglandin-H2 D-isomerase / glutathione transferase: 111415872, 111415873, 111415875, 111415877, 111415881, 111416376, 111421562, 111425710, 111425712.
1-Nitronaphthalene-5,6-oxide => 1-Nitro-5-hydroxy-6-glutathionyl-5,6-dihydronaphthalene. 1-Nitronaphthalene-5,6-oxide + Glutathione <=> 1-Nitro-5-hydroxy-6-glutathionyl-5,6-dihydronaphthalene (R07025, EC 2.5.1.18). Catalysed by glutathione S-transferase: 111416183, 111416668, 111417094, 111417096, 111417098, 111417405, gfzf, 111417968, 111420448, 111420459, 111421098, 111422987, 111422988, 111424106, 111424107, 111425058, 111426724, 111429165; prostaglandin-H2 D-isomerase / glutathione transferase: 111415872, 111415873, 111415875, 111415877, 111415881, 111416376, 111421562, 111425710, 111425712.
1-Nitronaphthalene-5,6-oxide => 1-Nitro-5-glutathionyl-6-hydroxy-5,6-dihydronaphthalene. 1-Nitronaphthalene-5,6-oxide + Glutathione <=> 1-Nitro-5-glutathionyl-6-hydroxy-5,6-dihydronaphthalene (R07026, EC 2.5.1.18). Catalysed by glutathione S-transferase: 111416183, 111416668, 111417094, 111417096, 111417098, 111417405, gfzf, 111417968, 111420448, 111420459, 111421098, 111422987, 111422988, 111424106, 111424107, 111425058, 111426724, 111429165; prostaglandin-H2 D-isomerase / glutathione transferase: 111415872, 111415873, 111415875, 111415877, 111415881, 111416376, 111421562, 111425710, 111425712.
Bromobenzene-3,4-oxide => 3,4-Dihydro-3-hydroxy-4-S-glutathionyl bromobenzene. Bromobenzene-3,4-oxide + Glutathione <=> 3,4-Dihydro-3-hydroxy-4-S-glutathionyl bromobenzene (R07069, EC 2.5.1.18). Catalysed by glutathione S-transferase: 111416183, 111416668, 111417094, 111417096, 111417098, 111417405, gfzf, 111417968, 111420448, 111420459, 111421098, 111422987, 111422988, 111424106, 111424107, 111425058, 111426724, 111429165; prostaglandin-H2 D-isomerase / glutathione transferase: 111415872, 111415873, 111415875, 111415877, 111415881, 111416376, 111421562, 111425710, 111425712.
Bromobenzene-2,3-oxide => 2,3-Dihydro-2-S-glutathionyl-3-hydroxy bromobenzene. Bromobenzene-2,3-oxide + Glutathione <=> 2,3-Dihydro-2-S-glutathionyl-3-hydroxy bromobenzene (R07070, EC 2.5.1.18). Catalysed by glutathione S-transferase: 111416183, 111416668, 111417094, 111417096, 111417098, 111417405, gfzf, 111417968, 111420448, 111420459, 111421098, 111422987, 111422988, 111424106, 111424107, 111425058, 111426724, 111429165; prostaglandin-H2 D-isomerase / glutathione transferase: 111415872, 111415873, 111415875, 111415877, 111415881, 111416376, 111421562, 111425710, 111425712.
Benzo[a]pyrene-7,8-dihydrodiol => 7,8-Dihydro-7-hydroxy-8-S-glutathionyl-benzo[a]pyrene. Benzo[a]pyrene-7,8-dihydrodiol + Glutathione <=> 7,8-Dihydro-7-hydroxy-8-S-glutathionyl-benzo[a]pyrene + H2O (R07084, EC 2.5.1.18). Catalysed by glutathione S-transferase: 111416183, 111416668, 111417094, 111417096, 111417098, 111417405, gfzf, 111417968, 111420448, 111420459, 111421098, 111422987, 111422988, 111424106, 111424107, 111425058, 111426724, 111429165; prostaglandin-H2 D-isomerase / glutathione transferase: 111415872, 111415873, 111415875, 111415877, 111415881, 111416376, 111421562, 111425710, 111425712.
Benzo[a]pyrene-4,5-oxide => 4,5-Dihydro-4-hydroxy-5-S-glutathionyl-benzo[a]pyrene. Benzo[a]pyrene-4,5-oxide + Glutathione <=> 4,5-Dihydro-4-hydroxy-5-S-glutathionyl-benzo[a]pyrene (R07083, EC 2.5.1.18). Catalysed by glutathione S-transferase: 111416183, 111416668, 111417094, 111417096, 111417098, 111417405, gfzf, 111417968, 111420448, 111420459, 111421098, 111422987, 111422988, 111424106, 111424107, 111425058, 111426724, 111429165; prostaglandin-H2 D-isomerase / glutathione transferase: 111415872, 111415873, 111415875, 111415877, 111415881, 111416376, 111421562, 111425710, 111425712.
2,2-Dichloroacetaldehyde => S-(2,2-Dichloro-1-hydroxy)ethyl glutathione. 2,2-Dichloroacetaldehyde + Glutathione <=> S-(2,2-Dichloro-1-hydroxy)ethyl glutathione (R07091, EC 2.5.1.18). Catalysed by glutathione S-transferase: 111416183, 111416668, 111417094, 111417096, 111417098, 111417405, gfzf, 111417968, 111420448, 111420459, 111421098, 111422987, 111422988, 111424106, 111424107, 111425058, 111426724, 111429165; prostaglandin-H2 D-isomerase / glutathione transferase: 111415872, 111415873, 111415875, 111415877, 111415881, 111416376, 111421562, 111425710, 111425712.
1,1-Dichloroethylene epoxide => 2-(S-Glutathionyl)acetyl chloride. 1,1-Dichloroethylene epoxide + Glutathione <=> 2-(S-Glutathionyl)acetyl chloride + Hydrochloric acid (R07092, EC 2.5.1.18). Catalysed by glutathione S-transferase: 111416183, 111416668, 111417094, 111417096, 111417098, 111417405, gfzf, 111417968, 111420448, 111420459, 111421098, 111422987, 111422988, 111424106, 111424107, 111425058, 111426724, 111429165; prostaglandin-H2 D-isomerase / glutathione transferase: 111415872, 111415873, 111415875, 111415877, 111415881, 111416376, 111421562, 111425710, 111425712.
2-(S-Glutathionyl)acetyl chloride => 2-(S-Glutathionyl)acetyl glutathione. 2-(S-Glutathionyl)acetyl chloride + Glutathione <=> 2-(S-Glutathionyl)acetyl glutathione + Hydrochloric acid (R07094, EC 2.5.1.18). Catalysed by glutathione S-transferase: 111416183, 111416668, 111417094, 111417096, 111417098, 111417405, gfzf, 111417968, 111420448, 111420459, 111421098, 111422987, 111422988, 111424106, 111424107, 111425058, 111426724, 111429165; prostaglandin-H2 D-isomerase / glutathione transferase: 111415872, 111415873, 111415875, 111415877, 111415881, 111416376, 111421562, 111425710, 111425712.
Chloroacetyl chloride => S-(2-Chloroacetyl)glutathione. Chloroacetyl chloride + Glutathione <=> S-(2-Chloroacetyl)glutathione + Hydrochloric acid (R07093, EC 2.5.1.18). Catalysed by glutathione S-transferase: 111416183, 111416668, 111417094, 111417096, 111417098, 111417405, gfzf, 111417968, 111420448, 111420459, 111421098, 111422987, 111422988, 111424106, 111424107, 111425058, 111426724, 111429165; prostaglandin-H2 D-isomerase / glutathione transferase: 111415872, 111415873, 111415875, 111415877, 111415881, 111416376, 111421562, 111425710, 111425712.
Chloral hydrate => Trichloroacetate. Chloral hydrate + NAD+ <=> Trichloroacetate + NADH + H+ (R07104, EC 1.2.1.5). Catalysed by aldehyde dehydrogenase (NAD(P)+): 111426280.
Chloral hydrate => Trichloroethanol. Chloral hydrate + NADH + H+ <=> Trichloroethanol + NAD+ + H2O (R07105, EC 1.1.1.1). Catalysed by S-(hydroxymethyl)glutathione dehydrogenase / alcohol dehydrogenase: Fdh (111428586).
Trichloroethanol <=> Trichloroethanol glucuronide. Trichloroethanol + UDP-glucuronate <=> Trichloroethanol glucuronide + UDP (R07106, EC 2.4.1.17). Catalysed by glucuronosyltransferase: 111414256, 111414926, 111416044, 111416174, 111416175, 111418247, 111418248, 111418249, 111419813, 111420121, 111424203, 111424218, 111424221, 139430519, 139431707, 139431708.
Trichloroethene => S-(1,2-Dichlorovinyl)glutathione. Trichloroethene + Glutathione <=> S-(1,2-Dichlorovinyl)glutathione + Hydrochloric acid (R07100, EC 2.5.1.18). Catalysed by glutathione S-transferase: 111416183, 111416668, 111417094, 111417096, 111417098, 111417405, gfzf, 111417968, 111420448, 111420459, 111421098, 111422987, 111422988, 111424106, 111424107, 111425058, 111426724, 111429165; prostaglandin-H2 D-isomerase / glutathione transferase: 111415872, 111415873, 111415875, 111415877, 111415881, 111416376, 111421562, 111425710, 111425712.
2-Bromoacetaldehyde => S-(Formylmethyl)glutathione. 2-Bromoacetaldehyde + Glutathione <=> S-(Formylmethyl)glutathione + Hydrobromic acid (R07116, EC 2.5.1.18). Catalysed by glutathione S-transferase: 111416183, 111416668, 111417094, 111417096, 111417098, 111417405, gfzf, 111417968, 111420448, 111420459, 111421098, 111422987, 111422988, 111424106, 111424107, 111425058, 111426724, 111429165; prostaglandin-H2 D-isomerase / glutathione transferase: 111415872, 111415873, 111415875, 111415877, 111415881, 111416376, 111421562, 111425710, 111425712.
1,2-Dibromoethane => Glutathione episulfonium ion. 1,2-Dibromoethane + Glutathione + H+ <=> Glutathione episulfonium ion + 2 Hydrobromic acid (R07113, EC 2.5.1.18). Catalysed by glutathione S-transferase: 111416183, 111416668, 111417094, 111417096, 111417098, 111417405, gfzf, 111417968, 111420448, 111420459, 111421098, 111422987, 111422988, 111424106, 111424107, 111425058, 111426724, 111429165; prostaglandin-H2 D-isomerase / glutathione transferase: 111415872, 111415873, 111415875, 111415877, 111415881, 111416376, 111421562, 111425710, 111425712.
Aflatoxin B1-exo-8,9-epoxide => Aflatoxin B1exo-8,9-epoxide-GSH. Aflatoxin B1-exo-8,9-epoxide + Glutathione <=> Aflatoxin B1exo-8,9-epoxide-GSH (R09409, EC 2.5.1.18). Catalysed by glutathione S-transferase: 111416183, 111416668, 111417094, 111417096, 111417098, 111417405, gfzf, 111417968, 111420448, 111420459, 111421098, 111422987, 111422988, 111424106, 111424107, 111425058, 111426724, 111429165; prostaglandin-H2 D-isomerase / glutathione transferase: 111415872, 111415873, 111415875, 111415877, 111415881, 111416376, 111421562, 111425710, 111425712.
4-(N-Nitrosomethylamino)-1-(3-pyridyl)-1-butanone => 4-(Methylnitrosamino)-1-(3-pyridyl)-1-butanol. 4-(N-Nitrosomethylamino)-1-(3-pyridyl)-1-butanone + NADPH + H+ <=> 4-(Methylnitrosamino)-1-(3-pyridyl)-1-butanol + NADP+ (R09420, EC 1.1.1.184). Catalysed by carbonyl reductase 1: 111422276, 111424546.
Links 4-(Methylnitrosamino)-1-(3-pyridyl)-1-butanol and 4-(Methylnitrosamino)-1-(3-pyridyl)-1-butanol glucuronide. 4-(Methylnitrosamino)-1-(3-pyridyl)-1-butanol + UDP-glucuronate <=> 4-(Methylnitrosamino)-1-(3-pyridyl)-1-butanol glucuronide + UDP (R09426, EC 2.4.1.17). Catalysed by glucuronosyltransferase: 111414256, 111414926, 111416044, 111416174, 111416175, 111418247, 111418248, 111418249, 111419813, 111420121, 111424203, 111424218, 111424221, 139430519, 139431707, 139431708.
Links 4-(Methylnitrosamino)-1-(3-pyridyl)-1-butanol and NNAL-N-glucuronide. 4-(Methylnitrosamino)-1-(3-pyridyl)-1-butanol + UDP-glucuronate <=> NNAL-N-glucuronide + UDP (R09427, EC 2.4.1.17). Catalysed by glucuronosyltransferase: 111414256, 111414926, 111416044, 111416174, 111416175, 111418247, 111418248, 111418249, 111419813, 111420121, 111424203, 111424218, 111424221, 139430519, 139431707, 139431708.

The pathway described above: Metabolism of xenobiotics by cytochrome P450 - Onthophagus taurus (bull-headed dung beetle)
KEGG pathway otu00980
Class: Metabolism > Xenobiotics biodegradation and metabolism
